Carbohydrate-active enzymes of one genome, by CAZy family (locus or protein name [GenBank protein]).
Glycoside Hydrolases (GH) in 32 proteins; GlycosylTransferases (GT) in 25 proteins; Carbohydrate Esterases (CE) in 1 proteins; Carbohydrate-Binding Modules (CBM) in 6 proteins

GH1 (1): ACNOHE_07075 [XPQ65790.1]
GH2 (1): ACNOHE_08905 [XPQ66137.1]
GH3 (1): ACNOHE_06945 [XPQ65767.1]
GH5 (1): ACNOHE_06820 [XPQ65742.1]
GH13 (6): ACNOHE_07045 [XPQ65786.1]; ACNOHE_04540 (GtfA) [XPQ67209.1]; ACNOHE_05155 [XPQ67325.1]; ACNOHE_07110 [XPQ65796.1]; ACNOHE_07055 [XPQ65788.1]; ACNOHE_06725 [XPQ65723.1]
GH25 (3): ACNOHE_05230 [XPQ67338.1]; ACNOHE_09620 [XPQ66276.1]; ACNOHE_00460 [XPQ66483.1]
GH25+CBM50+CBM50+CBM50 (1): ACNOHE_08995 [XPQ66153.1]
GH31 (1): ACNOHE_08525 (YicI) [XPQ66063.1]
GH32 (4): ACNOHE_04060 [XPQ67118.1]; ACNOHE_06155 [XPQ65612.1]; ACNOHE_07635 [XPQ65891.1]; ACNOHE_09600 [XPQ66272.1]
GH36 (1): ACNOHE_06980 [XPQ65773.1]
GH42 (1): ACNOHE_06810 [XPQ65740.1]
GH43+CBM91 (1): ACNOHE_06825 [XPQ65743.1]
GH65 (1): ACNOHE_07030 [XPQ65783.1]
GH68 (2): ACNOHE_09610 [XPQ66274.1]; ACNOHE_09605 [XPQ66273.1]
GH70 (2): ACNOHE_01050 [XPQ67347.1]; ACNOHE_01025 [XPQ66589.1]
GH73 (2): ACNOHE_04965 [XPQ67287.1]; ACNOHE_05430 [XPQ65473.1]
GH91 (1): ACNOHE_07630 [XPQ65890.1]
GHnc (2): ACNOHE_01000 [XPQ66585.1]; ACNOHE_00505 [XPQ66492.1]
GT2 (9): ACNOHE_09690 [XPQ66289.1]; ACNOHE_09545 [XPQ66261.1]; ACNOHE_09675 [XPQ67375.1]; ACNOHE_09565 [XPQ66265.1]; ACNOHE_07345 [XPQ65840.1]; ACNOHE_03155 [XPQ66969.1]; ACNOHE_07125 [XPQ65799.1]; ACNOHE_09715 [XPQ66294.1]; ACNOHE_09695 [XPQ66290.1]
GT4 (7): ACNOHE_02710 [XPQ66901.1]; ACNOHE_09705 [XPQ66292.1]; ACNOHE_02875 [XPQ66915.1]; ACNOHE_02705 [XPQ66900.1]; ACNOHE_01910 [XPQ66747.1]; ACNOHE_04555 [XPQ67212.1]; ACNOHE_04560 [XPQ67213.1]
GT8 (1): ACNOHE_07220 [XPQ65817.1]
GT14 (1): ACNOHE_09710 [XPQ66293.1]
GT28 (1): ACNOHE_10030 (MurG) [XPQ66354.1]
GT51 (2): ACNOHE_05860 [XPQ65556.1]; ACNOHE_08375 [XPQ66033.1]
GT111 (1): ACNOHE_09575 [XPQ66267.1]
GT113 (1): ACNOHE_04800 [XPQ67254.1]
GT119 (2): ACNOHE_03920 [XPQ67094.1]; ACNOHE_00305 [XPQ66452.1]
CE9 (1): ACNOHE_04745 (NagA) [XPQ67244.1]
CBM50 (2): ACNOHE_05820 [XPQ65548.1]; ACNOHE_01615 [XPQ66691.1]
CBM50+CBM50 (1): ACNOHE_04240 [XPQ67152.1]
CBM50+CBM50+CBM50 (1): ACNOHE_04250 [XPQ67154.1]

The entry described above is Leuconostoc mesenteroides SS3N3.